Organism: Nicotiana tabacum
Source: PlantRegMap

Genes with the motif in their promoter (265):
LOC107826903, LOC107793052, LOC107824607, LOC107759962, LOC107781912, LOC107760395, LOC107822472, LOC107824685, LOC107794474, LOC107812175, LOC107824779, LOC107789807, TRNAD-GUC, LOC107763559, LOC107793279, LOC107774133, LOC107784982, LOC107826964, LOC107806166, LOC107795336, LOC107814847, LOC107826844, LOC107806055, LOC107764235, LOC107824157,
LOC107800086, LOC107780785, LOC107825732, LOC107822778, LOC107775511, LOC107802288, LOC107803612, LOC107797826, LOC107804319, LOC107771597, LOC107794587, LOC107766321, LOC107818778, LOC107792057, LOC107797647, LOC107808830, LOC107775507, LOC107805214, LOC107783733, LOC107789814, LOC107793090, LOC107806172, LOC107817827, LOC107821933, TRNAT-UGU,
LOC107805603, LOC107822549, LOC107816597, LOC107811249, LOC107816485, LOC107827823, LOC107765215, LOC107776399, LOC107783386, LOC107826488, LOC107819659, LOC107762634, LOC107824566, LOC107792310, LOC107794245, LOC107820895, LOC107805661, LOC107796415, LOC107763337, LOC107791546, LOC107808732, LOC107780897, LOC107815945, LOC107829614, LOC107764130,
LOC107761534, LOC107832120, LOC107827509, LOC107804121, LOC107784012, LOC107759949, LOC107831395, LOC107816792, LOC107793348, LOC107805997, LOC107773286, LOC107765669, LOC107793892, LOC107801971, LOC107796261, LOC107828147, LOC107787214, LOC107762094, LOC107787799, LOC107828511, LOC107816986, LOC107831619, LOC107785398, LOC107817687, LOC107779263,
LOC107832540, LOC107804534, LOC107810347, LOC107803781, LOC107829763, LOC107819936, LOC107775115, LOC107789636, LOC107794955, LOC107828467, LOC107803749, LOC107831428, LOC107774552, LOC107826886, LOC107819615, LOC107828284, LOC107774624, LOC107765610, LOC107760346, LOC107804087, LOC107780768, LOC107792724, LOC107772953, LOC107771992, LOC107763356,
LOC107796592, LOC107824177, LOC107797100, LOC107782921, LOC107795277, LOC107821048, LOC107808803, LOC107798002, LOC107810665, LOC107773305, LOC107780548, LOC107776825, LOC107817973, LOC107816464, LOC107778480, LOC107775989, LOC107810828, LOC107769944, LOC107781342, LOC107791624, LOC107801348, LOC107785307, LOC107825520, LOC107804625, LOC107787432,
LOC107777589, LOC107814704, LOC107825236, TRNAC-GCA, LOC107795566, LOC107803286, LOC107823341, LOC107813168, LOC107798987, LOC107781833, LOC107788391, LOC107791925, LOC107775932, LOC107811884, LOC107764073, LOC107802129, LOC107778942, LOC107821216, LOC107812674, LOC107786454, TRNAS-GCU, LOC107780657, LOC107832158, LOC107820404, LOC107827014,
LOC107783184, LOC107773668, LOC107799986, LOC107798977, LOC107761026, LOC107796227, LOC107800447, LOC107765490, LOC107831070, LOC107793422, LOC107815613, LOC107819159, LOC107799487, LOC107777159, LOC107830763, LOC107796041, LOC107785345, LOC107773106, LOC107786048, LOC107828764, LOC107801501, LOC107767718, LOC107814444, LOC107802043, LOC107786218,
LOC107767412, LOC107818947, LOC107808472, LOC107824484, LOC107793304, LOC107823766, LOC107821111, LOC107816068, LOC107769573, LOC107799944, LOC107824726, LOC107798400, LOC107797373, LOC107822944, LOC107767489, LOC107800654, LOC107785759, LOC107799999, LOC107800078, LOC107814362, LOC107771196, LOC107804106, LOC107816480, TRNAV-AAC, LOC107793785,
LOC107804041, LOC107793909, LOC107830414, LOC107803269, LOC107812445, LOC107793547, LOC107815492, LOC107822302, LOC107832756, LOC107832504, LOC107784207, LOC107807233, LOC107816301, LOC107804062, LOC107826998, LOC107809153, LOC107829736, LOC107809614, LOC107790190, LOC107798974, LOC107819166, LOC107823732, LOC107825084, LOC107782362, LOC107814246,
LOC107778884, LOC107760796, LOC107791825, LOC107816466, LOC107783288, LOC107813178, LOC107796931, LOC107808401, LOC107832461, LOC107810503, LOC107803030, LOC107766689, LOC107822717, LOC107792244, LOC107816822

Regulon: LOC107761889 targets
